AGORA2 Staphylococcus cohnii hu 01: Sulfur metabolism
Organism: Staphylococcus cohnii hu 01
6 reactions and 12 genes.

1. FMN-dependent monooxygenase taurine
   Reduced FMN + O2 + Taurine → Aminoacetaldehyde + FMN + H2O + H+ + Sulfite  (cytosol)
   Genes: g.213837.CDS.382 or g.213837.CDS.261

2. Sulfite reductase (ferredoxin), EC 1.8.7.1
   3 Oxidized ferredoxin + 3 H2O + Hydrogen sulfide ⇌ 3 Reduced ferredoxin + 2 H+ + Sulfite  (cytosol)
   Genes: g.213837.CDS.4124

3. sulfite reductase (NADPH2), EC 1.8.2.2
   3 H2O + Hydrogen sulfide + 3 NADP+ ⇌ 5 H+ + 3 NADPH + Sulfite  (cytosol)
   Genes: g.213837.CDS.1789 and unknown gene

4. Thiosulfate thiol sulfurtransferase
   2 Reduced glutathione + thiosulfate(2-) ⇌ Oxidized glutathione + Hydrogen sulfide + Sulfite  (cytosol)
   Genes: g.213837.CDS.105 or g.213837.CDS.5401 or g.213837.CDS.4727

5. AMP,sulfite:thioredoxin-disulfide oxidoreductase(adenosine-5-phosphosulfate-forming), EC 1.8.4.10
   H2O + Phosphoadenosine phosphosulfate + Reduced thioredoxin → AMP + 2 H+ + phosphate + Sulfite + Oxidized thioredoxin  (cytosol)
   Genes: g.213837.CDS.4438 and g.213837.CDS.4438

6. Thioredoxin reductase (EC 1.8.1.9)
   H+ + NADPH + Oxidized thioredoxin ⇌ NADP+ + Reduced thioredoxin  (cytosol)
   Genes: g.213837.CDS.784 or g.213837.CDS.3986 or g.213837.CDS.5053 or g.213837.CDS.240